L-proline degradation into L-glutamate in Pseudoprimorskyibacter insulae

Class: Amino-acid degradation. Proteins placed by automatic annotation (unreviewed entries).

Sub-pathway: L-glutamate from L-proline
Step 2 of 2: L-glutamate gamma-semialdehyde dehydrogenase (EC 1.2.1.88); proline dehydrogenase (EC 1.5.5.2). Genes: putA (PRI8871_02074, A0A2R8AWG8)
  L-glutamate 5-semialdehyde + NAD(+) + H2O = L-glutamate + NADH + 2 H(+) [RHEA:30235]
  L-proline + a quinone = (S)-1-pyrroline-5-carboxylate + a quinol + H(+) [RHEA:23784]
